L-arginine degradation via AST pathway in Brevundimonas naejangsanensis

Class: Amino-acid degradation. Proteins placed by automatic annotation (unreviewed entries).

Sub-pathway: L-glutamate and succinate from L-arginine
Step 2 of 5: N-succinylarginine dihydrolase (EC 3.5.3.23). Genes: astB (DA69_06950, A0A172Y5K0), astB (D8I30_00355, A0A494RH13)
  N(2)-succinyl-L-arginine + 2 H2O + 2 H(+) = N(2)-succinyl-L-ornithine + 2 NH4(+) + CO2 [RHEA:19533]
